salvigenin biosynthesis

Organism: Lactuca sativa
Source: LettuceCyc enzyme list, placed on PMN pathways by enzyme name (computationally predicted pathway/genome database)

Identifier: PWY-7325
Pathway class: Flavone Biosynthesis
Linked pathways: naringenin -> flavonoid biosynthesis
Evidence in the reference record: computational

Summary (from the reference record of this pathway):
Salvigenin is a flavonoid found in sweet basil (Ocimum basilicum) and numerous other plant species [PMID 20804824, 21893325, 22923679]. Flavonoids are found throughout the plant kingdom where they play diverse and important physiological roles [PMID 21880658]. Many of these structurally diverse compounds also have an impact on human health and the enzymes involved in their production are attractive candidates for metabolic engineering [PMID 21732240]. Notably, salvigenin has neuroprotective effects, likely due to its antioxidant activity [PMID 22899171]. Flavone metabolism in basil appears to occur in complex manner. While apigenin appears to be a general precursor of this pathway multiple routes with varying orders of hydroxylation and methylation seem to be involved in the production of salvigenin [PMID 23184958]. A similar pattern is found in the downstream nevadensin biosynthesis pathway [PMID 23747095]. Both of these pathways take place in the peltate trichomes on basil leaves [PMID 23184958]. The pathway has been delineated based on the experimental approach of integrating biochemical, metabolic and transcript data which provide insights into substrate preferences for the various O-methyltransferases and metabolite fluxes within the metabolic network of salvigenin biosynthesis. The occurrence and availability of accumulating intermediates (genkwanin, apigenin-7,4'-dimethyl ether, ladanein, cirsimaritin and salvigenin) and key compounds such as apigenin and scutellarein 7-methyl ether obtained from metabolite profiles in connection with substrate affinities of 7-O (FOMT1+2), 6-O (FOMT4+6), and 4'-O-methyltransferases (FOMT3+5) directs the order of the metabolite decoration with methyl and hydroxyl groups in this pathway and indicates the most favorable biosynthetic route [PMID 22923679].

Reaction steps:
1. (2S)-naringenin + dioxygen + NADPH => apigenin + NADP+ + 2 H2O (EC 1.14.13; RXN-7650)
   enzyme: flavone synthase, encoded by LSAT_1_V5_GN_9_70860
2. S-adenosyl-L-methionine + apigenin => S-adenosyl-L-homocysteine + genkwanin (EC 2.1.1; RXN-14661)
   no enzyme is linked to this step in the database
3. genkwanin + dioxygen + NADPH + H+ => scutellarein 7-methyl ether + H2O + NADP+ (EC 1.14.13; RXN-14748)
   enzyme: genkwanin 6-hydroxylase, encoded by LSAT_1_V5_GN_4_120340, LSAT_1_V5_GN_2_122701, LSAT_1_V5_GN_4_123720, LSAT_1_V5_GN_4_120941, LSAT_1_V5_GN_4_123660, LSAT_1_V5_GN_4_122561, LSAT_1_V5_GN_4_120360, LSAT_1_V5_GN_4_120521, LSAT_1_V5_GN_4_123700, LSAT_1_V5_GN_4_121121, LSAT_1_V5_GN_4_120561, LSAT_1_V5_GN_4_122601, LSAT_1_V5_GN_4_122541, LSAT_1_V5_GN_4_123620, LSAT_1_V5_GN_3_126341, LSAT_1_V5_GN_3_126321, LSAT_1_V5_GN_4_120701, LSAT_1_V5_GN_4_120220, LSAT_1_V5_GN_4_120380, LSAT_1_V5_GN_4_120300
4. S-adenosyl-L-methionine + scutellarein 7-methyl ether => cirsimaritin + S-adenosyl-L-homocysteine + H+ (EC 2.1.1; RXN-15528)
   no enzyme is linked to this step in the database
5. S-adenosyl-L-methionine + cirsimaritin => salvigenin + S-adenosyl-L-homocysteine + H+ (EC 2.1.1; RXN-15530)
   no enzyme is linked to this step in the database
6. S-adenosyl-L-methionine + scutellarein 7-methyl ether => ladanein + S-adenosyl-L-homocysteine + H+ (EC 2.1.1; RXN-15529)
   no enzyme is linked to this step in the database
   follows step 3
7. S-adenosyl-L-methionine + genkwanin => H+ + apigenin-7,4'-dimethyl ether + S-adenosyl-L-homocysteine (EC 2.1.1; RXN-14750)
   no enzyme is linked to this step in the database
   follows step 2
8. apigenin-7,4'-dimethyl ether + dioxygen + NADPH + H+ => ladanein + H2O + NADP+ (EC 1.14.13; RXN-14751)
   enzyme: apigenin-7,4'-dimethyl ether 6-hydroxylase, encoded by LSAT_1_V5_GN_4_120340, LSAT_1_V5_GN_2_122701, LSAT_1_V5_GN_4_123720, LSAT_1_V5_GN_4_120941, LSAT_1_V5_GN_4_123660, LSAT_1_V5_GN_4_122561, LSAT_1_V5_GN_4_120360, LSAT_1_V5_GN_4_120521, LSAT_1_V5_GN_4_123700, LSAT_1_V5_GN_4_121121, LSAT_1_V5_GN_4_120561, LSAT_1_V5_GN_4_122601, LSAT_1_V5_GN_4_122541, LSAT_1_V5_GN_4_123620, LSAT_1_V5_GN_3_126341, LSAT_1_V5_GN_3_126321, LSAT_1_V5_GN_4_120701, LSAT_1_V5_GN_4_120220, LSAT_1_V5_GN_4_120380, LSAT_1_V5_GN_4_120300
9. S-adenosyl-L-methionine + ladanein => H+ + salvigenin + S-adenosyl-L-homocysteine (EC 2.1.1; RXN-14752)
   no enzyme is linked to this step in the database
   follows step 6, 7

Genes (21): LSAT_1_V5_GN_9_70860, LSAT_1_V5_GN_4_120340, LSAT_1_V5_GN_2_122701, LSAT_1_V5_GN_4_123720, LSAT_1_V5_GN_4_120941, LSAT_1_V5_GN_4_123660, LSAT_1_V5_GN_4_122561, LSAT_1_V5_GN_4_120360, LSAT_1_V5_GN_4_120521, LSAT_1_V5_GN_4_123700, LSAT_1_V5_GN_4_121121, LSAT_1_V5_GN_4_120561, LSAT_1_V5_GN_4_122601, LSAT_1_V5_GN_4_122541, LSAT_1_V5_GN_4_123620, LSAT_1_V5_GN_3_126341, LSAT_1_V5_GN_3_126321, LSAT_1_V5_GN_4_120701, LSAT_1_V5_GN_4_120220, LSAT_1_V5_GN_4_120380, LSAT_1_V5_GN_4_120300
